L-lysine biosynthesis via DAP pathway in Streptomyces montanus

Class: Amino-acid biosynthesis. Proteins placed by automatic annotation (unreviewed entries).

Sub-pathway: (S)-tetrahydrodipicolinate from L-aspartate
Step 1 of 4: aspartate kinase (EC 2.7.2.4). Genes: FE633_23280 (A0A5R9FR99)
  L-aspartate + ATP = 4-phospho-L-aspartate + ADP [RHEA:23776]
Step 2 of 4: aspartate-semialdehyde dehydrogenase (EC 1.2.1.11). Genes: asd (FE633_23275, A0A5R9FJC4), asd (FE633_31195, A0A5R9FNN9)
  L-aspartate 4-semialdehyde + phosphate + NADP(+) = 4-phospho-L-aspartate + NADPH + H(+) [RHEA:24284]
Step 3 of 4: 4-hydroxy-tetrahydrodipicolinate synthase (EC 4.3.3.7). Genes: dapA (FE633_42575, A0A5R9FCM6), dapA (FE633_40775, A0A5R9FG30), dapA (FE633_01900, A0A5R9FYD0)
  L-aspartate 4-semialdehyde + pyruvate = (2S,4S)-4-hydroxy-2,3,4,5-tetrahydrodipicolinate + H2O + H(+) [RHEA:34171]
Step 4 of 4: 4-hydroxy-tetrahydrodipicolinate reductase (EC 1.17.1.8). Genes: dapB (FE633_42600, A0A5R9FI23)
  (S)-2,3,4,5-tetrahydrodipicolinate + NAD(+) + H2O = (2S,4S)-4-hydroxy-2,3,4,5-tetrahydrodipicolinate + NADH + H(+) [RHEA:35323]
  (S)-2,3,4,5-tetrahydrodipicolinate + NADP(+) + H2O = (2S,4S)-4-hydroxy-2,3,4,5-tetrahydrodipicolinate + NADPH + H(+) [RHEA:35331]

Sub-pathway: LL-2,6-diaminopimelate from (S)-tetrahydrodipicolinate (succinylase route)
Step 1 of 3: 2,3,4,5-tetrahydropyridine-2,6-dicarboxylate N-succinyltransferase (EC 2.3.1.117). Genes: dapD (FE633_40760, A0A5R9FM05)
  (S)-2,3,4,5-tetrahydrodipicolinate + succinyl-CoA + H2O = (S)-2-succinylamino-6-oxoheptanedioate + CoA [RHEA:17325]

Sub-pathway: DL-2,6-diaminopimelate from LL-2,6-diaminopimelate
Step 1 of 1: diaminopimelate epimerase (EC 5.1.1.7). Genes: dapF (FE633_02925, A0A5R9FXM8)
  (2S,6S)-2,6-diaminopimelate = meso-2,6-diaminopimelate [RHEA:15393]

Sub-pathway: L-lysine from DL-2,6-diaminopimelate
Step 1 of 1: diaminopimelate decarboxylase (EC 4.1.1.20). Genes: lysA (FE633_29435, A0A5R9FL58)
  meso-2,6-diaminopimelate + H(+) = L-lysine + CO2 [RHEA:15101]
